Organism: Climacteris rufus. Proteins placed by automatic annotation (unreviewed entries).

Sub-pathway: lanosterol from farnesyl diphosphate
Step 1 of 3: squalene synthase (EC 2.5.1.21). Genes: Fdft1 (CLIRUF_R12981, A0A7K6QJT6)
  2 (2E,6E)-farnesyl diphosphate + NADH + H(+) = squalene + 2 diphosphate + NAD(+) [RHEA:32299]
  2 (2E,6E)-farnesyl diphosphate + NADPH + H(+) = squalene + 2 diphosphate + NADP(+) [RHEA:32295]
  presqualene diphosphate + NADPH + H(+) = squalene + diphosphate + NADP(+) [RHEA:22232]
  presqualene diphosphate + NADH + H(+) = squalene + diphosphate + NAD(+) [RHEA:22228]
  2 (2E,6E)-farnesyl diphosphate = presqualene diphosphate + diphosphate [RHEA:22672]
Step 2 of 3: squalene monooxygenase (EC 1.14.14.17). Genes: Sqle (CLIRUF_R14409, A0A7K6R9S6)
  squalene + reduced [NADPH--hemoprotein reductase] + O2 = (S)-2,3-epoxysqualene + oxidized [NADPH--hemoprotein reductase] + H2O + H(+) [RHEA:25282]

Pathway: lanosterol biosynthesis (terpene metabolism) in Climacteris rufus.
